XMP biosynthesis via de novo pathway in Paragonimus heterotremus

Class: Purine metabolism. Proteins placed by automatic annotation (unreviewed entries).

Sub-pathway: XMP from IMP
Step 1 of 1: IMP dehydrogenase (EC 1.1.1.205). Genes: PHET_07733 (A0A8J4SVJ6)
  IMP + NAD(+) + H2O = XMP + NADH + H(+) [RHEA:11708]
